A KEGG organism pathway
Organism: Pogona vitticeps (central bearded dragon) (Eukaryotes > Animals > Reptiles > Squamata)
Genes are placed on KEGG's reference pathway by orthology. The organism may not use every step.

Reaction sequence 1 (genes listed for only part of it)
(1) L-Histidine => Urocanate. L-Histidine <=> Urocanate + Ammonia (R01168, EC 4.3.1.3). Catalysed by histidine ammonia-lyase: HAL (110091417).
(2) Urocanate => 4-Imidazolone-5-propanoate. 4-Imidazolone-5-propanoate <=> Urocanate + H2O (R02914, EC 4.2.1.49). Catalysed by urocanate hydratase: UROC1 (110088151).
(3) 4-Imidazolone-5-propanoate => N-Formimino-L-glutamate. 4-Imidazolone-5-propanoate + H2O <=> N-Formimino-L-glutamate (R02288, EC 3.5.2.7). Catalysed by imidazolonepropionase: AMDHD1 (110091412).
(4) N-Formimino-L-glutamate => N-Formyl-L-glutamate. Reaction R02286. No gene is listed for this step.
(5) N-Formyl-L-glutamate => L-Glutamate. Reaction R00525. No gene is listed for this step.
Alternative to steps 4-5: N-Formimino-L-glutamate <=> L-Glutamate. 5-Formiminotetrahydrofolate + L-Glutamate <=> Tetrahydrofolate + N-Formimino-L-glutamate (R02287, EC 2.1.2.5). Catalysed by glutamate formiminotransferase / formiminotetrahydrofolate cyclodeaminase: FTCD (110090942).

Further reactions
N(pi)-Methyl-L-histidine => beta-Alanyl-N(pi)-methyl-L-histidine. ATP + N(pi)-Methyl-L-histidine + beta-Alanine <=> ADP + Orthophosphate + beta-Alanyl-N(pi)-methyl-L-histidine (R03286, EC 6.3.2.11). Catalysed by carnosine synthase: CARNS1 (110085648).
beta-Alanyl-N(pi)-methyl-L-histidine => N(pi)-Methyl-L-histidine. beta-Alanyl-N(pi)-methyl-L-histidine + H2O <=> beta-Alanine + N(pi)-Methyl-L-histidine (R03288, EC 3.4.13.20). Catalysed by beta-Ala-His dipeptidase: CNDP1 (110083379).
Imidazole-4-acetaldehyde => Imidazole-4-acetate. Imidazole-4-acetaldehyde + NAD+ + H2O <=> Imidazole-4-acetate + NADH + H+ (R04065, EC 1.2.1.3). Catalysed by aldehyde dehydrogenase (NAD+): ALDH16A1 (110078504), ALDH2 (110083855), 110087384, 110087420; aldehyde dehydrogenase family 9 member A1: ALDH9A1 (110089732); aldehyde dehydrogenase family 7 member A1: ALDH7A1 (110077534).
N-Formyl-L-aspartate => L-Aspartate. N-Formyl-L-aspartate + H2O <=> Formate + L-Aspartate (R00526, EC 3.5.1.15). Catalysed by aspartoacylase: ASPA (110087377).
L-Histidine => Carnosine. ATP + L-Histidine + beta-Alanine <=> ADP + Orthophosphate + Carnosine (R01164, EC 6.3.2.11). Catalysed by carnosine synthase: CARNS1.
Carnosine => L-Histidine. Carnosine + H2O <=> beta-Alanine + L-Histidine (R01166, EC 3.4.13.18, 3.4.13.20). Catalysed by beta-Ala-His dipeptidase: CNDP1; cytosolic nonspecific dipeptidase: 110083373, CNDP2 (110083377).
L-Histidine => Histamine. L-Histidine <=> Histamine + CO2 (R01167, EC 4.1.1.22). Catalysed by histidine decarboxylase: HDC (110077265).
Histamine => Imidazole-4-acetaldehyde. Histamine + Oxygen + H2O <=> Imidazole-4-acetaldehyde + Ammonia + Hydrogen peroxide (R02150, EC 1.4.3.22). Catalysed by diamine oxidase: AOC1 (110082530).
Histamine => N-Methylhistamine. S-Adenosyl-L-methionine + Histamine <=> S-Adenosyl-L-homocysteine + N-Methylhistamine (R02155, EC 2.1.1.8). Catalysed by histamine N-methyltransferase: HNMT (110086141).
N-Methylhistamine => Methylimidazole acetaldehyde. N-Methylhistamine + H2O + Oxygen <=> Methylimidazole acetaldehyde + Ammonia + Hydrogen peroxide (R04674, EC 1.4.3.22, 1.4.3.4). Catalysed by monoamine oxidase: 110074057, 110074070; diamine oxidase: AOC1.
Methylimidazole acetaldehyde => Methylimidazoleacetic acid. Methylimidazole acetaldehyde + NAD+ + H2O <=> Methylimidazoleacetic acid + NADH + H+ (R04996, EC 1.2.1.5). Catalysed by aldehyde dehydrogenase (NAD(P)+): ALDH3B1 (110085672).
Carnosine => beta-Alanyl-N(pi)-methyl-L-histidine. S-Adenosyl-L-methionine + Carnosine <=> S-Adenosyl-L-homocysteine + beta-Alanyl-N(pi)-methyl-L-histidine (R02144, EC 2.1.1.22). Catalysed by carnosine N-methyltransferase: CARNMT1 (110076004); carnosine N-methyltransferase: HNMT (110071881).

Compounds on the reference map, across all species
L-Glutamate; 2-Oxoglutarate; L-Aspartate; 5-Phospho-alpha-D-ribose 1-diphosphate; L-Histidine; Carnosine; Histamine; N-Formimino-L-glutamate; Urocanate; L-Histidinol; N-Formyl-L-aspartate; N-Formyl-L-glutamate; L-Histidinol phosphate; N(pi)-Methyl-L-histidine; beta-Alanyl-N(pi)-methyl-L-histidine; 3-(Imidazol-4-yl)-2-oxopropyl phosphate; L-Histidinal; 1-(5-Phospho-D-ribosyl)-ATP; Phosphoribosyl-AMP; Imidazole-4-acetate; Imidazol-5-yl-pyruvate; N-Formimino-L-aspartate; 4-Imidazolone-5-propanoate; 1-(5-Phosphoribosyl)imidazole-4-acetate; D-erythro-1-(Imidazol-4-yl)glycerol 3-phosphate; 1-(5'-Phosphoribosyl)-5-amino-4-imidazolecarboxamide; 5-(5-Phospho-D-ribosylaminoformimino)-1-(5-phosphoribosyl)-imidazole-4-carboxamide; N-(5'-Phospho-D-1'-ribulosylformimino)-5-amino-1-(5''-phospho-D-ribosyl)-4-imidazolecarboxamide; N-Methylhistamine; Imidazole-4-acetaldehyde; (1-Ribosylimidazole)-4-acetate; 4-Imidazolone-5-acetate; 4-(beta-Acetylaminoethyl)imidazole; Hydantoin-5-propionate; Imidazole lactate; Ergothioneine; Thiourocanic acid; 4-Oxoglutaramate; Hercynine; Methylimidazole acetaldehyde; Methylimidazoleacetic acid; N-Carbamyl-L-glutamate; Isoglutamine; Formylisoglutamine; Dihydrourocanate; S-(Hercyn-2-yl)-L-cysteine S-oxide; gamma-L-Glutamyl-S-(hercyn-2-yl)-L-cysteine S-oxide

The pathway described above: Histidine metabolism - Pogona vitticeps (central bearded dragon)
KEGG pathway pvt00340
Class: Metabolism > Amino acid metabolism

Modules complete in this genome
Histidine degradation, histidine => N-formiminoglutamate => glutamate (M00045)

Related pathways
Pentose phosphate pathway; Purine metabolism; Alanine, aspartate and glutamate metabolism
